Organism: Leersia perrieri

Inferred computationally, by protein orthology, from the curated rice pathway; names of forms and residue numbers follow that pathway's proteins.

Steps (the source gives no order):

1. Expression of ARF1
Outputs: LPERR01G07680
Location: nucleoplasm

2. Expression of MKK4
Outputs: LPERR02G28990
Location: nucleoplasm

3. Expression of MKK5
Outputs: LPERR06G05380
Location: mitochondrial matrix

4. Expression of MPK3
Outputs: LPERR03G11650
Location: nucleoplasm

5. Expression of MPK6
Outputs: LPERR06G03380
Location: nucleoplasm
Activated by: IAA
Negative regulators: LPERR06G04830
Where:
  IAA = indole-3-acetic acid

Genes (6): LPERR01G07680, LPERR02G28990, LPERR03G11650, LPERR06G03380, LPERR06G04830, LPERR06G05380

Pathway: Root elongation
Plant Reactome R-LPE-9675508

Parent pathway: Root structure development